Prephenate biosynthesis in Mangrovibacter plantisponsor

Class: Metabolic intermediate biosynthesis. Proteins placed by automatic annotation (unreviewed entries).

Sub-pathway: prephenate from chorismate
Step 1 of 1: chorismate mutase (EC 5.4.99.5); prephenate dehydrogenase (EC 1.3.1.12). Genes: DES37_1019 (A0A317Q7V4)
  chorismate = prephenate [RHEA:13897]
  prephenate + NAD(+) = 3-(4-hydroxyphenyl)pyruvate + CO2 + NADH [RHEA:13869]
Step 1 of 1: chorismate mutase (EC 5.4.99.5); prephenate dehydratase (EC 4.2.1.51). Genes: DES37_1017 (A0A317Q9H7)
  chorismate = prephenate [RHEA:13897]
  prephenate + H(+) = 3-phenylpyruvate + CO2 + H2O [RHEA:21648]
